S-adenosyl-L-methionine biosynthesis in Ramazzottius varieornatus

Class: Amino-acid biosynthesis. Proteins placed by automatic annotation (unreviewed entries).

Sub-pathway: S-adenosyl-L-methionine from L-methionine
Step 1 of 1: methionine adenosyltransferase (EC 2.5.1.6). Genes: RvY_08551-1 (RvY_08551, A0A1D1VEA7)
  L-methionine + ATP + H2O = S-adenosyl-L-methionine + phosphate + diphosphate [RHEA:21080]

Not placed at a step:
Other members. Genes: RvY_14413 (RvY_14413-1, A0A1D1VR73), RvY_14413 (RvY_14413-4, A0A1D1VRA6), RvY_14413 (RvY_14413-2, A0A1D1VWA3), RvY_14413 (RvY_14413-3, A0A1D1VZP4)
